CDP-diacylglycerol biosynthesis in Pseudomonas bharatica CSV86

Class: Phospholipid metabolism. Proteins placed by automatic annotation (unreviewed entries).

Sub-pathway: CDP-diacylglycerol from sn-glycerol 3-phosphate
Step 1 of 3: glycerol-3-phosphate 1-O-acyltransferase (EC 2.3.1.15). Genes: plsB (CSV86_019265, L1LWN7)
  sn-glycerol 3-phosphate + an acyl-CoA = a 1-acyl-sn-glycero-3-phosphate + CoA [RHEA:15325]
Step 2 of 3: 1-acylglycerol-3-phosphate O-acyltransferase (EC 2.3.1.51). Genes: CSV86_003670 (A0A7K4E9T1)
  a 1-acyl-sn-glycero-3-phosphate + an acyl-CoA = a 1,2-diacyl-sn-glycero-3-phosphate + CoA [RHEA:19709]
Step 3 of 3: phosphatidate cytidylyltransferase (EC 2.7.7.41). Genes: CSV86_019145 (L1M6T4)
  a 1,2-diacyl-sn-glycero-3-phosphate + CTP + H(+) = a CDP-1,2-diacyl-sn-glycerol + diphosphate [RHEA:16229]
